# Sphingolipid metabolism - Streptomyces hawaiiensis
KEGG pathway shaw00600
Organism: Streptomyces hawaiiensis (Prokaryotes > Bacteria > Actinomycetota > Streptomyces)
Derived from the reference map by orthology, which does not show that the pathway is active here.
Only part of this genome's gene assignments is listed here.
Class: Metabolism > Lipid metabolism

## Reactions
- Digalactosylceramide => Galactosylceramide. Digalactosylceramide + H2O <=> Galactosylceramide + D-Galactose (R04019, EC 3.2.1.22). Catalysed by alpha-galactosidase: CEB94_15370, CEB94_35640.
- Gangliotriaosylceramide-II3 sulfate => Lactosylceramide sulfate. Gangliotriaosylceramide-II3 sulfate + H2O <=> Lactosylceramide sulfate + N-Acetyl-D-galactosamine (R12963, EC 3.2.1.52). Catalysed by hexosaminidase: CEB94_15275, CEB94_16050.
- GM4 => Galactosylceramide. Galactosylceramide + N-Acetylneuraminate <=> GM4 + H2O (R04018, EC 3.2.1.18). Catalysed by sialidase-1: CEB94_34630.
- Globoside => alpha-D-Galactosyl-(1->4)-beta-D-galactosyl-(1->4)-beta-D-glucosyl-(1<->1)-ceramide. alpha-D-Galactosyl-(1->4)-beta-D-galactosyl-(1->4)-beta-D-glucosyl-(1<->1)-ceramide + N-Acetyl-D-galactosamine <=> Globoside + H2O (R04184, EC 3.2.1.52). Catalysed by hexosaminidase: CEB94_15275, CEB94_16050.
- alpha-D-Galactosyl-(1->4)-beta-D-galactosyl-(1->4)-beta-D-glucosyl-(1<->1)-ceramide => Lactosylceramide. alpha-D-Galactosyl-(1->4)-beta-D-galactosyl-(1->4)-beta-D-glucosyl-(1<->1)-ceramide + H2O <=> D-Galactose + Lactosylceramide (R03618, EC 3.2.1.22). Catalysed by alpha-galactosidase: CEB94_15370, CEB94_35640.
- N-Acetyl-D-galactosaminyl-(N-acetylneuraminyl)-D-galactosyl-D-glucosylceramide => GM3. N-Acetyl-D-galactosaminyl-(N-acetylneuraminyl)-D-galactosyl-D-glucosylceramide + H2O <=> GM3 + N-Acetyl-D-galactosamine (R04586, EC 3.2.1.52). Catalysed by hexosaminidase: CEB94_15275, CEB94_16050.
- GM3 => Lactosylceramide. Lactosylceramide + N-Acetylneuraminate <=> GM3 + H2O (R03491, EC 3.2.1.18). Catalysed by sialidase-1: CEB94_34630.
- GA2 => Lactosylceramide. GA2 + H2O <=> Lactosylceramide + N-Acetyl-D-galactosamine (R03492, EC 3.2.1.52). Catalysed by hexosaminidase: CEB94_15275, CEB94_16050.
